Valine, leucine, and isoleucine metabolism in Marinilactibacillus piezotolerans Marseille P2378
Subsystem of EMBL GEMs Marinilactibacillus piezotolerans Marseille P2378, a genome-scale metabolic model of Marinilactibacillus piezotolerans Marseille P2378. It holds 4 reactions and 1 gene.
The model file names no subsystems; reactions are grouped by the subsystem or pathway that their identifiers have in BiGG, VMH, KEGG or MetaCyc, so a group may be only a fragment of its pathway.

reaction | equation | compartment | EC | gene rule | PMID
Isoleucine transaminase | 2-Oxoglutarate + L-Isoleucine <-> (S)-3-Methyl-2-oxopentanoate + L-Glutamate | cytosol | 2.6.1.42 | WP_080147083.1 | -
Leucine transaminase | 2-Oxoglutarate + L-Leucine <-> 4-Methyl-2-oxopentanoate + L-Glutamate | cytosol | 2.6.1.67 | WP_080147083.1 | -
Valine transaminase | 2-Oxoglutarate + L-Valine <-> 3-Methyl-2-oxobutanoate + L-Glutamate | cytosol | 2.6.1.6 | WP_080147083.1 | -
L-threonine deaminase | L-Threonine -> 2-Oxobutanoate + Ammonium | cytosol | 4.3.1.19 | - | -